RNA polymerase - Gracilinema caldarium
KEGG pathway scd03020
Organism: Gracilinema caldarium (Prokaryotes > Bacteria > Spirochaetota > Gracilinema)
Genes are placed on KEGG's reference pathway by orthology. The organism may not use every step.
Class: Genetic Information Processing > Transcription

[Genes]
Spica_0410: DNA-directed RNA polymerase subunit alpha [K03040; EC 2.7.7.6]
Spica_0379: DNA-directed RNA polymerase subunit beta [K03043; EC 2.7.7.6]
Spica_0380: DNA-directed RNA polymerase subunit beta' [K03046; EC 2.7.7.6]
Spica_1197: RNA polymerase Rpb6 [K03060; EC 2.7.7.6]
